Interferon Signaling

Organism: Rattus norvegicus
Source: Reactome R-RNO-913531; GO: cytokine-mediated signaling pathway (GO:0019221)

Inferred computationally, by protein orthology, from the curated human pathway; names of forms and residue numbers follow that pathway's proteins.

Part of: Cytokine Signaling in Immune system
Child pathways:
- Modulation of host responses by IFN-stimulated genes
- Interferon gamma signaling
- Antiviral mechanism by IFN-stimulated genes
- Interferon alpha/beta signaling

PMID: 15607020, 18929502, 19059436, 15864272, 14525967

Genes (sub-pathways included) (133): 47205819, 4960, 7462, 7637, 8338, 8339, 8340, 9295, 9847, A0A8I5ZN08, A0A8I6A4N8, A0A8I6AEQ7, A0A8I6AM23, A0A8I6ANZ6, A0A8I6GEV9, Actb, Actg1, Adar, Arih1, B0BN89, Becn1, Camk2a, Camk2b, Camk2d, Camk2g, Casp1, Cdk1, Chuk, Dhx9, Dnajc3, Eif2ak2, F7EYG9, F7EYK0, Faap100, Faap20, Faap24, Fanca, Fancb, Fancc, Fance, Fancf, Fancg, Fancl, Fancm, Flnb, Fnta, Fntb, Furin, Gbp1, Gbp2, Gbp3, Gbp5, Hspa1a, Hspa1b, Hspa1l, Hspa2, Hspa8, Ifi44, Ifi44l, Ifna1, Ifna4, Ifna4l1, Ifna5, Ifnar1, Ifnar2, Ifnb1, Ifng, Ifngr1, Ifngr2, Ikbkb, Ikbkg, Ilf2, Ilf3, Irf3, Irf9, Isg15, Jak2, Kpna1, Kpnb1, LOC120103158, LOC120103159, Map2k6, Mapk1, Mapk3, Mapt, Mavs, Mx2, Nck1, Nedd4, Npm1, Oasl, Pde12, Pggt1b, Pias1, Pim1, Plcg1, Ppm1b, Ppp2ca, Ppp2cb, Ppp2r1a, Ppp2r1b, Ppp2r5a, Prkcd, Prkra, Ptpn1, Ptpn11, Ptpn2, Ptpn6, Raf1, Rig1, Rnasel, Rps27a, Sfn, Snca, Socs1, Socs3, Sphk1, Stat3, Stat4, Sumo1, Tarbp2, Tp53, Trim25, Tyk2, Uba52, Uba7, Ubb, Ubc, Ube2e1, Ube2l6, Ube2n, Usp18, Ybx1